Organism: Fragaria vesca subsp. Vesca
Source: Fvesca_vescaCyc enzyme list, placed on PMN pathways by enzyme name (computationally predicted pathway/genome database)

Reaction steps:
1. baicalin + H2O => baicalein + D-glucopyranuronate (EC 3.2.1.167)
   no enzyme is linked to this step in the database
2. baicalein + hydrogen peroxide => 6,7-dehydrobaicalein + 2 H2O (EC 1.11.1.7)
   enzyme: baicalein peroxidase, encoded by FvH4_6g23750

Genes (1): FvH4_6g23750

The pathway described above is: baicalein degradation (hydrogen peroxide detoxification)

Identifier: PWY-7214
Pathway class: Phenylpropanoid Derivative Degradation; Reactive Oxygen Species Degradation
Linked pathways: baicalin -> baicalein metabolism
Expected taxonomic range: Viridiplantae
Expected taxonomic range: Viridiplantae
References: PMID 12232215, 2152793, 20870416, 8593473, 10858442, 9575222, 10473572, 2643477

Summary (from the reference record of this pathway):
The degradation of baicalein, a main flavone found in the genus Scutellaria, is part of a novel and rapid detoxification process of hydrogen peroxide generated in oxidative bursts. Oxidative bursts are caused by mechanical damage or pathogen attacks and constitute a first response in plant defense [PMID 12232215]. Reactive oxygen species (ROS) are known to inhibit spore germination of fungal pathogens and are generally recognized for lowering pathogen viability. However, if not maintained at a non-lethal level hydrogen peroxide may cause irreparable oxidative damage to its host. Except for the hypersensitive response, which causes the death of host cells and creates a barrier against pathogens [PMID 2152793], plants need to keep a low level of ROS through the enzymatic action of peroxidases and catalases [PMID 20870416]. The first step in the pathway is the deglucuronidation of baicalin to baicalein catalyzed by the baicalin β-D-glucuronidase (baicalinase) (see baicalein metabolism), [PMID 8593473], [PMID 10858442]. This reaction produces baicalein which is an potent antifungal and antiviral agent. In addition baicalein is, besides luteolin, also the only substrate for anionic cell-wall associated peroxidases which catalyze its oxidation to 6,7-dehydrobaicalein. Three baicalein specific peroxidases have been cloned and characterized to date [PMID 9575222] [PMID 10473572]. Peroxidase 1 is special in a sense that, upon stress, it not only acts as an enzyme but also as an structural protein that covalently cross-links with lignincellulose and in doing so reinforces the stability of the cell wall. In the presence of hydrogen peroxide peroxidase 1 becomes insoluble, hence, acts like defense-related structural proteins (extensins and proline-rich proteins) [PMID 2643477]. This reaction is catalyzed by peroxidase itself and efficiently consummates hydrogen peroxide. The other two baicalein specific peroxidases (peroxidase 2 and 3) remain soluble upon stress, hence act not as structural proteins but also efficiently detoxify hydrogen peroxide. The pathway is activated in a short time after exposure to stress. It was proposed that the constitutive presence of the peroxidases and the substrates, i.e. baicalein allow for such a rapid response as the peroxidases are not up-regulated under stress [PMID 10473572].
